Gut microbiome atlas model msp_0747: Phosphonate and phosphinate metabolism
Organism: unclassified Oscillospiraceae (metagenomic species pangenome msp_0747)
3 reactions.
The model file names no subsystems; reactions are grouped by the subsystem or pathway that their identifiers have in BiGG, VMH, KEGG or MetaCyc, so a group may be only a fragment of its pathway.

1. Phosphoenolpyruvate 2,3-phosphonomutase, EC 5.4.2.9
   Phosphoenolpyruvate => H+ + 3-Phosphonopyruvate  (cytosol)

2. (2-Aminoethyl)phosphonate:pyruvate aminotransferase, EC 2.6.1.37
   Pyruvate + Ciliatine <=> L-Alanine + Phosphonoacetaldehyde  (cytosol)

3. acetyl-CoA:demethylphosphinothricin N-acetyltransferase, EC 2.3.1.-, 2.3.1.183
   Acetyl-CoA + Demethylphosphinothricin <=> CoA + N-Adpt  (cytosol)